Cofactor and Prosthetic Group Biosynthesis in Ndongobacter massiliensis Marseille P3170
Subsystem of EMBL GEMs Ndongobacter massiliensis Marseille P3170, a genome-scale metabolic model of Ndongobacter massiliensis Marseille P3170. It holds 61 reactions and 34 genes.
The model file names no subsystems; reactions are grouped by the subsystem or pathway that their identifiers have in BiGG, VMH, KEGG or MetaCyc, so a group may be only a fragment of its pathway.

1. Cyclic pyranopterin monophosphate synthase (CPMPS), EC 4.1.99.18
   GTP + H2O → Cyclic pyranopterin monophosphate + Diphosphate  (cytosol)

2. Molybdopterin synthase (MPTS)
   Cyclic pyranopterin monophosphate + Cu2+ + 2 MoaD Protein with thiocarboxylate → 5 H+ + 2 MoaD Protein with carboxylate + Molybdopterin  (cytosol)

3. Molybdopterin synthase sulfurylase (MPTSS)
   ATP + H+ + MoaD Protein with carboxylate → MoaD Protein with bound AMP + Diphosphate  (cytosol)
   Genes: WP_072514669.1

4. MoaD sulfuration (nadh, assumed) (MOADSUx)
   IscS with bound sulfur + MoaD Protein with bound AMP + Nicotinamide adenine dinucleotide - reduced → AMP + IscS sulfur acceptor protein + MoaD Protein with thiocarboxylate + Nicotinamide adenine dinucleotide  (cytosol)

5. ISC Cysteine desulfuration (ICYSDS)
   L-Cysteine + IscS sulfur acceptor protein → L-Alanine + IscS with bound sulfur  (cytosol)
   Genes: WP_072514678.1

6. Molybdopterin adenylyltransferase (MPTAT), EC 2.7.7.75
   ATP + H+ + Molybdopterin → Adenylated molybdopterin + Diphosphate  (cytosol)
   Genes: WP_083430704.1

7. Bis-molybdenum cofactor synthase (BMOCOS)
   Molybdenum cofactor + Adenylated molybdopterin → AMP + Bis-molybdenum cofactor + Cu2+  (cytosol)
   Genes: WP_083430762.1

8. Bis-molybdopterin guanine dinucleotide synthase (single GDP) (BMOGDS1)
   Bis-molybdenum cofactor + GTP + H+ → Bis-molybdopterin mono-guanine dinucleotide + Diphosphate  (cytosol)

9. Bis-molybdopterin guanine dinucleotide synthase (BMOGDS2)
   Bis-molybdopterin mono-guanine dinucleotide + GTP + H+ → Bis-molybdopterin guanine dinucleotide + Diphosphate  (cytosol)

10. Molybdenum cofactor synthase (MOCOS)
   2 H+ + Molybdate + Adenylated molybdopterin → AMP + Cu2+ + H2O + Molybdenum cofactor  (cytosol)
   Genes: WP_083430762.1

11. Dihydrofolate reductase (DHFR), EC 1.5.1.3
   7,8-Dihydrofolate + H+ + Nicotinamide adenine dinucleotide phosphate - reduced ⇌ Nicotinamide adenine dinucleotide phosphate + 5,6,7,8-Tetrahydrofolate  (cytosol)
   Genes: WP_072514823.1

12. 1-deoxy-D-xylulose 5-phosphate synthase (DXPS), EC 2.2.1.7
   Glyceraldehyde 3-phosphate + H+ + Pyruvate → CO2 + 1-deoxy-D-xylulose 5-phosphate  (cytosol)

13. 1-deoxy-D-xylulose reductoisomerase (DXPRIi), EC 1.1.1.267
   1-deoxy-D-xylulose 5-phosphate + H+ + Nicotinamide adenine dinucleotide phosphate - reduced → 2-C-methyl-D-erythritol 4-phosphate + Nicotinamide adenine dinucleotide phosphate  (cytosol)

14. 2-C-methyl-D-erythritol 4-phosphate cytidylyltransferase (MEPCT), EC 2.7.7.60
   2-C-methyl-D-erythritol 4-phosphate + CTP + H+ → 4-(cytidine 5'-diphospho)-2-C-methyl-D-erythritol + Diphosphate  (cytosol)
   Genes: WP_072513850.1

15. 4-(cytidine 5'-diphospho)-2-C-methyl-D-erythritol kinase (CDPMEK), EC 2.7.1.148
   4-(cytidine 5'-diphospho)-2-C-methyl-D-erythritol + ATP → 2-phospho-4-(cytidine 5'-diphospho)-2-C-methyl-D-erythritol + ADP + H+  (cytosol)
   Genes: WP_072515137.1

16. 2-C-methyl-D-erythritol 2,4-cyclodiphosphate synthase (MECDPS), EC 4.6.1.12
   2-phospho-4-(cytidine 5'-diphospho)-2-C-methyl-D-erythritol → 2-C-methyl-D-erythritol 2,4-cyclodiphosphate + CMP  (cytosol)
   Genes: WP_072513851.1

17. 2C-methyl-D-erythritol 2,4 cyclodiphosphate dehydratase (MECDPDH2)
   2-C-methyl-D-erythritol 2,4-cyclodiphosphate + Nicotinamide adenine dinucleotide - reduced → 1-hydroxy-2-methyl-2-(E)-butenyl 4-diphosphate + H2O + Nicotinamide adenine dinucleotide  (cytosol)
   Genes: WP_072514306.1

18. 1-hydroxy-2-methyl-2-(E)-butenyl 4-diphosphate reductase (dmpp) (DMPPS), EC 1.17.1.2
   H+ + 1-hydroxy-2-methyl-2-(E)-butenyl 4-diphosphate + Nicotinamide adenine dinucleotide - reduced → Dimethylallyl diphosphate + H2O + Nicotinamide adenine dinucleotide  (cytosol)
   Genes: WP_072514261.1

19. Dimethylallyltranstransferase (DMATT), EC 2.5.1.1
   Dimethylallyl diphosphate + Isopentenyl diphosphate → Geranyl diphosphate + Diphosphate  (cytosol)
   Genes: WP_072514250.1

20. Geranyltranstransferase (GRTT), EC 2.5.1.10
   Geranyl diphosphate + Isopentenyl diphosphate → Farnesyl diphosphate + Diphosphate  (cytosol)
   Genes: WP_072514250.1

21. Octaprenyl pyrophosphate synthase (OCTDPS), EC 2.5.1.90
   Farnesyl diphosphate + 5 Isopentenyl diphosphate → All-trans-Octaprenyl diphosphate + 5 Diphosphate  (cytosol)

22. 1,4-dihydroxy-2-naphthoate octaprenyltransferase (DHNAOT4), EC 2.5.1.74
   1,4-Dihydroxy-2-naphthoate + H+ + All-trans-Octaprenyl diphosphate → 2-Demethylmenaquinol 8 + CO2 + Diphosphate  (cytosol)

23. S-adenosylmethione:2-demthylmenaquinole methyltransferase (menaquinone 8) (AMMQLT8), EC 2.1.1.163
   2-Demethylmenaquinol 8 + S-Adenosyl-L-methionine → S-Adenosyl-L-homocysteine + H+ + Menaquinol 8  (cytosol)
   Genes: WP_072515011.1

24. Undecaprenyl diphosphate synthase (UDCPDPS), EC 2.5.1, 2.5.1.31, 2.5.1.
   Farnesyl diphosphate + 8 Isopentenyl diphosphate → 8 Diphosphate + Undecaprenyl diphosphate  (cytosol)
   Genes: WP_072514309.1

25. Isopentenyl-diphosphate D-isomerase (IPDDI), EC 5.3.3.2
   Isopentenyl diphosphate ⇌ Dimethylallyl diphosphate  (cytosol)
   Genes: WP_072515097.1 or WP_083430860.1

26. 1-hydroxy-2-methyl-2-(E)-butenyl 4-diphosphate reductase (ipdp) (IPDPS), EC 1.17.1.2
   H+ + 1-hydroxy-2-methyl-2-(E)-butenyl 4-diphosphate + Nicotinamide adenine dinucleotide - reduced → H2O + Isopentenyl diphosphate + Nicotinamide adenine dinucleotide  (cytosol)
   Genes: WP_072514261.1

27. Pyridoxine 5'-phosphate synthase (PDX5PS)
   1-deoxy-D-xylulose 5-phosphate + Nicotinamide adenine dinucleotide + O-Phospho-4-hydroxy-L-threonine → CO2 + H+ + 2 H2O + Nicotinamide adenine dinucleotide - reduced + Pyridoxine 5'-phosphate + Phosphate  (cytosol)
   Genes: WP_072514552.1

28. Pyridoxine 5-phosphate phosphatase (PDXPP), EC 3.1.3.74
   H2O + Pyridoxine 5'-phosphate → Phosphate + Pyridoxine  (cytosol)
   Genes: WP_083430774.1

29. Pyridoxine kinase (PYDXNK), EC 2.7.1.35
   ATP + Pyridoxine → ADP + H+ + Pyridoxine 5'-phosphate  (cytosol)
   Genes: WP_072514824.1

30. Erythrose 4-phosphate dehydrogenase (E4PD), EC 1.2.1.72
   D-Erythrose 4-phosphate + H2O + Nicotinamide adenine dinucleotide ⇌ 4-Phospho-D-erythronate + 2 H+ + Nicotinamide adenine dinucleotide - reduced  (cytosol)

31. Erythronate 4-phosphate (4per) dehydrogenase (PERD), EC 1.1.1.290
   4-Phospho-D-erythronate + Nicotinamide adenine dinucleotide ⇌ H+ + Nicotinamide adenine dinucleotide - reduced + 2-Oxo-3-hydroxy-4-phosphobutanoate  (cytosol)

32. O-Phospho-4-hydroxy-L-threonine:2-oxoglutarate aminotransferase (OHPBAT), EC 2.6.1.52
   L-Glutamate + 2-Oxo-3-hydroxy-4-phosphobutanoate ⇌ 2-Oxoglutarate + O-Phospho-4-hydroxy-L-threonine  (cytosol)

33. 4-Hydroxy-L-threonine synthase (4HTHRS), EC 4.2.3.1
   H2O + O-Phospho-4-hydroxy-L-threonine → 4-Hydroxy-L-threonine + Phosphate  (cytosol)
   Genes: WP_072514376.1

34. 4-Hydroxy-L-threonine kinase (4HTHRK), EC 2.7.1
   4-Hydroxy-L-threonine + ATP → ADP + H+ + O-Phospho-4-hydroxy-L-threonine  (cytosol)

35. GDP diphosphokinase (GDPDPK), EC 2.7.6.5
   ATP + GDP → AMP + H+ + Guanosine 3',5'-bis(diphosphate)  (cytosol)
   Genes: WP_072514233.1

36. Guanosine-3',5'-bis(diphosphate) 3'-diphosphatase (PPGPPDP), EC 3.1.7.2
   H2O + Guanosine 3',5'-bis(diphosphate) → GDP + Diphosphate  (cytosol)

37. Glutathione oxidoreductase (GTHOr), EC 1.8.1.7
   Oxidized glutathione + H+ + Nicotinamide adenine dinucleotide phosphate - reduced ⇌ 2 Reduced glutathione + Nicotinamide adenine dinucleotide phosphate  (cytosol)

38. GTP diphosphokinase (GTPDPK), EC 2.7.6.5
   ATP + GTP → AMP + Guanosine 3'-diphosphate 5'-triphosphate + H+  (cytosol)
   Genes: WP_072514233.1

39. Guanosine 3'-diphosphate 5'-triphosphate 3'-diphosphatase (GDPTPDP), EC 3.1.7.2
   Guanosine 3'-diphosphate 5'-triphosphate + H2O → GTP + Diphosphate  (cytosol)

40. NAD diphosphatase (NADDP), EC 3.6.1.9
   H2O + Nicotinamide adenine dinucleotide → AMP + 2 H+ + NMN  (cytosol)
   Genes: WP_072514074.1

41. Nicotinamide-nucleotide adenylyltransferase (NMNAT), EC 2.7.7.18
   ATP + H+ + NMN → Nicotinamide adenine dinucleotide + Diphosphate  (cytosol)
   Genes: WP_072514498.1

42. NAD kinase (NADK), EC 2.7.1.23
   ATP + Nicotinamide adenine dinucleotide → ADP + H+ + Nicotinamide adenine dinucleotide phosphate  (cytosol)
   Genes: WP_083430772.1

43. NAD synthase (nh3) (NADS1), EC 6.3.1.5
   ATP + Deamino-NAD+ + Ammonium → AMP + H+ + Nicotinamide adenine dinucleotide + Diphosphate  (cytosol)
   Genes: WP_072513864.1

44. Nicotinamidase (NNAM), EC 3.5.1.19
   H2O + Nicotinamide → Nicotinate + Ammonium  (cytosol)
   Genes: WP_072514128.1 or WP_072514216.1 or WP_083430709.1

45. Naphthoate synthase (NPHS), EC 4.1.3.36
   O-Succinylbenzoyl-CoA → Coenzyme A + 1,4-Dihydroxy-2-naphthoate  (cytosol)

46. Pantothenate kinase (PNTK), EC 2.7.1.33
   ATP + (R)-Pantothenate → D-4'-Phosphopantothenate + ADP + H+  (cytosol)
   Genes: WP_072514163.1

47. Phosphopantothenate-cysteine ligase (PPNCL2), EC 6.3.2.5
   D-4'-Phosphopantothenate + CTP + L-Cysteine → N-((R)-4-Phosphopantothenoyl)-L-cysteine + CMP + H+ + Diphosphate  (cytosol)
   Genes: WP_072514198.1

48. Phosphopantothenoylcysteine decarboxylase (PPCDC), EC 4.1.1.36
   N-((R)-4-Phosphopantothenoyl)-L-cysteine + H+ → CO2 + Pantetheine 4'-phosphate  (cytosol)
   Genes: WP_072514198.1

49. Pantetheine-phosphate adenylyltransferase (PTPATi), EC 2.7.7.3
   ATP + H+ + Pantetheine 4'-phosphate → Dephospho-CoA + Diphosphate  (cytosol)
   Genes: WP_072514213.1

50. Dephospho-CoA kinase (DPCOAK), EC 2.7.1.24
   ATP + Dephospho-CoA → ADP + Coenzyme A + H+  (cytosol)
   Genes: WP_083430784.1

51. Riboflavin kinase (RBFK), EC 2.7.1.26
   ATP + Riboflavin → ADP + FMN + H+  (cytosol)
   Genes: WP_072514298.1

52. FMN adenylyltransferase (FMNAT), EC 2.7.7.2
   ATP + FMN + H+ → Flavin adenine dinucleotide oxidized + Diphosphate  (cytosol)
   Genes: WP_072514298.1

53. FMN reductase (FMNRx), EC 1.5.1.42
   FMN + H+ + Nicotinamide adenine dinucleotide - reduced → Reduced FMN + Nicotinamide adenine dinucleotide  (cytosol)
   Genes: WP_072514527.1

54. Ribosylnicotinamide kinase (RNMK), EC 2.7.1.22
   ATP + N Ribosylnicotinamide C11H15N2O5 → ADP + H+ + NMN  (cytosol)

55. Thiamine kinase (TMK), EC 2.7.1.89
   ATP + Thiamin → ADP + H+ + Thiamin monophosphate  (cytosol)

56. Thiamine-phosphate kinase (TMPK), EC 2.7.4.16
   ATP + Thiamin monophosphate → ADP + Thiamine diphosphate  (cytosol)

57. Thiamin pyrophosphatase (TDP), EC 3.6.1.15
   H2O + Thiamine diphosphate → H+ + Phosphate + Thiamin monophosphate  (cytosol)
   Genes: WP_072513965.1

58. Hypothetical enyme (HYPOE), EC 3.1.3.74
   H2O + Pyridoxamine 5'-phosphate → Phosphate + Pyridoxamine  (cytosol)

59. Pyridoxamine kinase (PYDAMK), EC 2.7.1.35
   ATP + Pyridoxamine → ADP + H+ + Pyridoxamine 5'-phosphate  (cytosol)
   Genes: WP_072514824.1

60. Pyridoxal kinase (PYDXK), EC 2.7.1.35
   ATP + Pyridoxal → ADP + H+ + Pyridoxal 5'-phosphate  (cytosol)
   Genes: WP_072514824.1

61. Pyridoxal 5-phosphate phosphatase (PYDXPP), EC 3.1.3.74
   H2O + Pyridoxal 5'-phosphate → Phosphate + Pyridoxal  (cytosol)
   Genes: WP_083430774.1

Genes: WP_072514376.1, WP_072515011.1, WP_083430762.1, WP_072515137.1, WP_072514823.1, WP_072514250.1, WP_072514261.1, WP_083430784.1, WP_072514298.1, WP_072514527.1, WP_072514233.1, WP_072514678.1, WP_072515097.1, WP_083430860.1, WP_072514306.1, WP_072513851.1, WP_072513850.1, WP_083430704.1, WP_072514669.1, WP_072514074.1, WP_083430772.1, WP_072513864.1, WP_072514498.1, WP_072514128.1, WP_072514216.1, WP_083430709.1, WP_072514552.1, WP_083430774.1, WP_072514163.1, WP_072514198.1, WP_072514213.1, WP_072514824.1, WP_072513965.1, WP_072514309.1